Menaquinone biosynthesis in Aquabacterium olei NBRC 110486

Genome GCF_003100395.1 (Betaproteobacteria); 7 of 12 orthologous groups present.

- MenH, 2-succinyl-6-hydroxy-2,4-cyclohexadiene-1-carboxylate synthase (COG0596; EC 4.2.99.20): DEH84_RS00275 (WP_159098786.1, 355 aa), DEH84_RS01085 (WP_109033968.1, 314 aa), DEH84_RS01340 (WP_109034024.1, 278 aa), DEH84_RS01355 (WP_109034032.1, 273 aa), DEH84_RS02605 (WP_109034514.1, 262 aa), DEH84_RS04120 (WP_109035017.1, 258 aa), DEH84_RS09525 (WP_109036645.1, 308 aa), DEH84_RS10745 (WP_109036848.1, 419 aa), DEH84_RS11990 (WP_109037060.1, 333 aa), DEH84_RS12010 (WP_218929725.1, 298 aa), DEH84_RS12080 (WP_109038369.1, 309 aa), DEH84_RS13280 (WP_109037282.1, 314 aa), DEH84_RS15990 (WP_109038451.1, 419 aa), DEH84_RS16475 (WP_109037901.1, 270 aa), DEH84_RS16795 (WP_245932628.1, 310 aa), DEH84_RS18620 (WP_109038704.1, 281 aa)
  5-enolpyruvoyl-6-hydroxy-2-succinyl-cyclohex-3-ene-1-carboxylate = (1R,6R)-6-hydroxy-2-succinyl-cyclohexa-2,4-diene-1-carboxylate + pyruvate
- MenE/FadK, O-succinylbenzoic acid-CoA ligase (COG0318; EC 6.2.1.26): DEH84_RS01670 (WP_109034158.1, 573 aa), DEH84_RS02165 (WP_109034339.1, 562 aa), DEH84_RS04265 (WP_109035072.1, 521 aa), DEH84_RS04275 (WP_109035076.1, 552 aa), DEH84_RS05400 (WP_109035458.1, 543 aa), DEH84_RS09300 (WP_109036606.1, 581 aa), DEH84_RS13235 (WP_109038392.1, 546 aa), DEH84_RS13560 (WP_109037332.1, 566 aa), DEH84_RS15660 (WP_109037689.1, 557 aa), DEH84_RS16430 (WP_109037885.1, 562 aa), DEH84_RS18780 (WP_109038734.1, 567 aa)
  2-succinylbenzoate + ATP + CoA = 2-succinylbenzoyl-CoA + AMP + diphosphate
- MenB, 1,4-dihydroxy-2-naphthoyl-CoA synthase (COG0447; EC 4.1.3.36): DEH84_RS15670 (WP_109037691.1, 262 aa)
  2-succinylbenzoyl-CoA + H(+) = 1,4-dihydroxy-2-naphthoyl-CoA + H2O
- FadM, 1,4-dihydroxy-2-naphthoyl-CoA hydrolase (COG0824; EC 3.1.2.28): DEH84_RS04845 (WP_109035265.1, 163 aa), DEH84_RS05395 (WP_109035456.1, 146 aa), DEH84_RS08850 (WP_109036527.1, 156 aa), DEH84_RS09295 (WP_109036605.1, 288 aa), DEH84_RS16120 (WP_109037786.1, 148 aa), DEH84_RS16925 (WP_109038036.1, 157 aa)
  1,4-dihydroxy-2-naphthoyl-CoA + H2O = 1,4-dihydroxy-2-naphthoate + CoA + H(+)
- MenA, 1,4-dihydroxy-2-naphthoate polyprenyltransferase (COG1575; EC 2.5.1.74): DEH84_RS10055 (WP_109036740.1, 310 aa)
  an all-trans-polyprenyl diphosphate + 1,4-dihydroxy-2-naphthoate + H(+) = a 2-demethylmenaquinol + CO2 + diphosphate
- Add, 6-amino-6-deoxyfutalosine deaminase (COG1816; EC 3.5.4.40): DEH84_RS07345 (WP_109036132.1, 351 aa)
  6-amino-6-deoxyfutalosine + H2O + H(+) = futalosine + NH4(+)
- MtnN, Futalosine hydrolase (COG0775; EC 3.2.2.26): DEH84_RS02055 (WP_109034297.1, 499 aa), DEH84_RS02085 (WP_179950604.1, 271 aa)
  futalosine + H2O = dehypoxanthine futalosine + hypoxanthine
Not found in this genome: MenF (COG1169), MenD (COG1165), MenC (COG1441), MqnA (COG1427), MqnD (COG2107)
